Vesicle trafficking > ER export trafficking > vesicle tethering
Sequoiadendron giganteum, MapMan bin assignment (PLAZA 5.0)

Identifier: 22.1.3
Parent bin: Vesicle trafficking > ER export trafficking
Child terms with annotated genes: Vesicle trafficking > ER export trafficking > vesicle tethering > TRAPP-I tethering complex (6)

Vesicle trafficking > ER export trafficking > vesicle tethering > TRAPP-I tethering complex (6):
SEGI_00661 SEGI_05351 SEGI_33381 SEGI_30669 SEGI_19211 SEGI_28528
